L-tryptophan biosynthesis in Piptocephalis cylindrospora

Class: Amino-acid biosynthesis. Proteins placed by automatic annotation (unreviewed entries).

Sub-pathway: L-tryptophan from chorismate
Step 4 of 5: indole-3-glycerol-phosphate synthase (EC 4.1.1.48); anthranilate synthase (EC 4.1.3.27). Genes: BJ684DRAFT_9440 (A0A4P9Y6M8)
  1-(2-carboxyphenylamino)-1-deoxy-D-ribulose 5-phosphate + H(+) = (1S,2R)-1-C-(indol-3-yl)glycerol 3-phosphate + CO2 + H2O [RHEA:23476]
  chorismate + L-glutamine = anthranilate + pyruvate + L-glutamate + H(+) [RHEA:21732]
Step 5 of 5: tryptophan synthase (EC 4.2.1.20). Genes: BJ684DRAFT_19677 (A0A4P9Y4M2)
  (1S,2R)-1-C-(indol-3-yl)glycerol 3-phosphate + L-serine = D-glyceraldehyde 3-phosphate + L-tryptophan + H2O [RHEA:10532]

Not placed at a step:
Other members. Genes: BJ684DRAFT_9439 (A0A4P9Y7J0), BJ684DRAFT_22404 (A0A4P9Y9A5)
